# Protein modification > glycosylation

Organism: Sequoiadendron giganteum
Source: MapMan bin assignment (PLAZA 5.0)

Protein modification > glycosylation > N-linked glycosylation (57):
SEGI_04451 SEGI_31370 SEGI_04576 SEGI_09637 SEGI_33015 SEGI_18748 SEGI_27157 SEGI_13726 SEGI_09599 SEGI_18807 SEGI_04340 SEGI_36022 SEGI_08652 SEGI_11659 SEGI_27928 SEGI_06123 SEGI_23556 SEGI_16108 SEGI_17374 SEGI_41455 SEGI_30145 SEGI_26090 SEGI_41604 SEGI_14802 SEGI_23621
SEGI_06613 SEGI_32760 SEGI_16582 SEGI_39835 SEGI_11297 SEGI_02170 SEGI_02897 SEGI_40748 SEGI_15909 SEGI_32337 SEGI_25729 SEGI_03373 SEGI_24046 SEGI_27946 SEGI_05803 SEGI_27111 SEGI_33157 SEGI_18608 SEGI_10281 SEGI_16625 SEGI_20989 SEGI_28281 SEGI_23183 SEGI_08016 SEGI_13907
SEGI_20600 SEGI_11739 SEGI_20056 SEGI_19074 SEGI_22391 SEGI_23731 SEGI_01905

Protein modification > glycosylation > O-linked glycosylation (9):
SEGI_01931, SEGI_12158, SEGI_16612, SEGI_21451, SEGI_25762, SEGI_27818, SEGI_29220, SEGI_34877, SEGI_38166

Protein modification > glycosylation > C-linked glycosylation (3):
SEGI_39809, SEGI_06000, SEGI_10832

Identifier: 18.1
Parent bin: Protein modification
Child terms with annotated genes: Protein modification > glycosylation > N-linked glycosylation (57); Protein modification > glycosylation > O-linked glycosylation (9); Protein modification > glycosylation > C-linked glycosylation (3)
